Pathway: Polyketide sugar unit biosynthesis - Skermanella rosea
KEGG pathway sroe00523
Organism: Skermanella rosea (Prokaryotes > Bacteria > Alphaproteobacteria > Skermanella)
Genes are placed on KEGG's reference pathway by orthology. The organism may not use every step.
Class: Metabolism > Metabolism of terpenoids and polyketides

dTDP-L-Rha biosynthesis, Glc-1P => dTDP-L-Rha (module M00793, complete in this genome):
1) D-Glucose 1-phosphate => dTDP-glucose. dTTP + D-Glucose 1-phosphate <=> Diphosphate + dTDP-glucose (R02328, EC 2.7.7.24). Catalysed by glucose-1-phosphate thymidylyltransferase: rfbA (JL101_007250), JL101_034330.
2) dTDP-glucose => dTDP-4-oxo-6-deoxy-D-glucose. dTDP-glucose <=> dTDP-4-oxo-6-deoxy-D-glucose + H2O (R06513, EC 4.2.1.46). Catalysed by dTDP-glucose 4,6-dehydratase: rfbB (JL101_003025).
3) dTDP-4-oxo-6-deoxy-D-glucose <=> dTDP-4-dehydro-beta-L-rhamnose (R06514, EC 5.1.3.13). Catalysed by dTDP-4-dehydrorhamnose 3,5-epimerase: rfbC (JL101_007240).
4) dTDP-4-dehydro-beta-L-rhamnose => dTDP-L-rhamnose. dTDP-L-rhamnose + NADP+ <=> dTDP-4-dehydro-beta-L-rhamnose + NADPH + H+ (R02777, EC 1.1.1.133). Catalysed by dTDP-4-dehydrorhamnose reductase: rfbD (JL101_003030).

Further reactions:
- dTDP-6-deoxy-beta-L-talose <=> dTDP-L-rhamnose (R10279, EC 5.1.3.25). Catalysed by dTDP-L-rhamnose 4-epimerase: JL101_018805.

Compounds on the reference map, across all species:
D-Glucose 1-phosphate; dTDP-4-dehydro-beta-L-rhamnose; dTDP-glucose; dTDP-6-deoxy-beta-L-talose; dTDP-L-rhamnose; dTDP-4-amino-4,6-dideoxy-D-glucose; dTDP-D-glucuronate; dTDP-3,4-dioxo-2,6-dideoxy-D-glucose; dTDP-D-fucose; dTDP-4-dimethylamino-4,6-dideoxy-5-C-methyl-D-allose; dTDP-4-oxo-5-C-methyl-L-rhamnose; dTDP-4-amino-4,6-dideoxy-5-C-methyl-D-allose; dTDP-4-oxo-6-deoxy-D-glucose; dTDP-3-oxo-6-deoxy-D-glucose; dTDP-3-oxo-4,6-dideoxy-D-glucose; dTDP-3-amino-3,4,6-trideoxy-D-glucose; dTDP-D-desosamine; dTDP-6-deoxy-D-allose; dTDP-3-methyl-4-oxo-2,6-dideoxy-L-allose; dTDP-L-mycarose; Maltol; dTDP-L-megosamine; dTDP-L-olivose; dTDP-L-oleandrose; dTDP-4-oxo-2,6-dideoxy-D-glucose; dTDP-3-amino-3,6-dideoxy-D-glucose; dTDP-4-oxo-6-deoxy-D-allose; dTDP-4-oxo-2,6-dideoxy-L-mannose; dTDP-4-oxo-2,6-dideoxy-D-allose; dTDP-D-mycaminose; dTDP-3-amino-2,3,6-trideoxy-4-keto-D-glucose; dTDP-5-dimethyl-L-lyxose; dTDP-3-oxo-2,6-dideoxy-D-glucose; dTDP-2,6-dideoxy-D-kanosamine; dTDP-D-angolosamine; dTDP-4-oxo-2,3,6-trideoxy-D-glucose; dTDP-4-amino-2,3,4,6-tetradeoxy-D-glucose; dTDP-D-forosamine; dTDP-3-methyl-4-oxo-2,6-dideoxy-D-glucose; dTDP-3-amino-3,6-dideoxy-alpha-D-galactopyranose; dTDP-3-dimethylamino-3,6-dideoxy-alpha-D-galactopyranose; dTDP-3-dehydro-6-deoxy-alpha-D-galactopyranose; dTDP-3-acetamido-3,6-dideoxy-alpha-D-galactopyranose; dTDP-alpha-D-fucofuranose; dTDP-3-O-methyl-4-oxo-2,6-dideoxy-L-mannose; dTDP-3-N,N-dimethylamino-2,3,6-trideoxy-4-keto-D-glucose; dTDP-3-N,N-dimethylamino-4-oxo-2,3,6-trideoxy-L-allose; dTDP-4-hydroxyamino-4,6-dideoxy-alpha-D-glucose; dTDP-4-deoxy-4-thio-alpha-D-digitoxose; dTDP-3-O-methyl-beta-L-rhamnose; dTDP-4-oxo-alpha-D-xylose; dTDP-4-oxo-2-deoxy-alpha-D-pentos-2-ene; dTDP-4-oxo-2-deoxy-beta-L-xylose; dTDP-4-amino-2,4-dideoxy-beta-L-xylose; dTDP-4-methylamino-2,4-dideoxy-beta-L-xylose; dTDP-4-ethylamino-3-O-methyl-2,4-dideoxy-L-threo-pentopyranose; dTDP-3-methyl-4-oxo-alpha-D-ribopyranose; dTDP-madurosamine

Modules complete in this genome:
- dTDP-L-Rha biosynthesis, Glc-1P => dTDP-L-Rha (M00793)

Related pathways:
- Novobiocin biosynthesis; Amino sugar and nucleotide sugar metabolism; Streptomycin biosynthesis
